A KEGG organism pathway
Organism: Pseudomonas marginalis (Prokaryotes > Bacteria > other Gammaproteobacteria > Pseudomonas)
Projected from a reference pathway through KEGG orthologs, so not all of it need apply to this organism.
Only part of this genome's gene assignments is listed here.

## Reactions
2,5-Dichloro-carboxymethylenebut-2-en-4-olide => 2,5-Dichloro-4-oxohex-2-enedioate. 2,5-Dichloro-carboxymethylenebut-2-en-4-olide + H2O <=> 2,5-Dichloro-4-oxohex-2-enedioate (R06835, EC 3.1.1.45). Catalysed by carboxymethylenebutenolidase: yghX (U0037_17325).
Chloroacetic acid => Glycolate. Chloroacetic acid + H2O <=> Glycolate + Hydrochloric acid (R05287, EC 3.8.1.2). Catalysed by 2-haloacid dehalogenase: U0037_20235.
cis-2-Chloro-4-carboxymethylenebut-2-en-1,4-olide => 2-Chloromaleylacetate. cis-2-Chloro-4-carboxymethylenebut-2-en-1,4-olide + H2O <=> 2-Chloromaleylacetate (R05511, EC 3.1.1.45). Catalysed by carboxymethylenebutenolidase: yghX.
trans-4-Carboxymethylenebut-2-en-4-olide => 2-Maleylacetate. trans-4-Carboxymethylenebut-2-en-4-olide + H2O <=> 2-Maleylacetate (R06838, EC 3.1.1.45). Catalysed by carboxymethylenebutenolidase: yghX.
4-Chlorocatechol => 3-Chloro-cis,cis-muconate. 4-Chlorocatechol + Oxygen <=> 3-Chloro-cis,cis-muconate (R04258, EC 1.13.11.1). Catalysed by catechol 1,2-dioxygenase: catA (U0037_26015).
cis-4-Carboxymethylenebut-2-en-4-olide => 2-Maleylacetate. cis-4-Carboxymethylenebut-2-en-4-olide + H2O <=> 2-Maleylacetate (R03893, EC 3.1.1.45). Catalysed by carboxymethylenebutenolidase: yghX.
Protoanemonin => cis-Acetylacrylate. Protoanemonin + H2O <=> cis-Acetylacrylate (R05510, EC 3.1.1.45). Catalysed by carboxymethylenebutenolidase: yghX.
Tetrachlorocatechol => Tetrachloro-cis,cis-muconate. Tetrachlorocatechol + Oxygen <=> Tetrachloro-cis,cis-muconate (R09134, EC 1.13.11.1). Catalysed by catechol 1,2-dioxygenase: catA.
2,3,5-Trichlorodienelactone => 2,3,5-Trichloromaleylacetate. 2,3,5-Trichlorodienelactone + H2O <=> 2,3,5-Trichloromaleylacetate (R09136, EC 3.1.1.45). Catalysed by carboxymethylenebutenolidase: yghX.

The pathway described above: Chlorocyclohexane and chlorobenzene degradation - Pseudomonas marginalis
KEGG pathway pmab00361
Class: Metabolism > Xenobiotics biodegradation and metabolism
